EMBL GEMs Caedibacter varicaedens: Reactions with no subsystem
Organism: Caedibacter varicaedens
12 reactions and 6 genes.

reaction | equation | compartment | EC | gene rule | PMID
L-alanine dehydrogenase | H+ + NADH + Ammonium + Pyruvate => L-Alanine + H2O + NAD+ | cytosol | 1.4.1.1 | WP_062140321.1 | -
Biomass reaction | 0.000215957 10-Formyltetrahydrofolate + 0.497466 L-Alanine + 0.000215957 S-Adenosyl-L-methionine + 0.286451 L-Arginine + 0.233442 L-Asparagine + 0.233442 L-Aspartate + 52.4155 ATP + 0.00504062 Calcium + 0.00504062 Chloride + 0.000557809 CoA + 9.68419e-05 Co2+ + 0.129292 CTP + 0.000686609 Cu2+ + 0.0886878 L-Cysteine + 0.0253397 DATP + 0.0261638 DCTP + 0.0261638 DGTP + 0.0253397 DTTP + 0.000215957 FAD + 0.00650293 Fe2+ + 0.00756142 Fe3+ + 0.254849 L-Glutamine + 0.254849 L-Glutamate + 0.59329 Glycine + 0.208303 GTP + 47.0666 H2O + 0.0917461 L-Histidine + 0.281354 L-Isoleucine + 0.189029 Potassium + 0.436303 L-Leucine + 0.332324 L-Lysine + 0.148832 L-Methionine + 0.00840103 Magnesium + 0.000215957 5,10-Methylenetetrahydrofolate + 0.000669178 Mn2+ + 9.68419e-05 Menaquinol 8 + 0.00177318 NAD+ + 0.000432883 NADP+ + 0.179414 L-Phenylalanine + 0.214074 L-Proline + 0.000215957 Pyridoxal 5'-phosphate + 0.000215957 Riboflavin + 0.208977 L-Serine + 0.004201 Sulfate + 0.000215957 5,6,7,8-Tetrahydrofolate + 0.000215957 Thiamine diphosphate + 0.245675 L-Threonine + 0.0550478 L-Tryptophan + 0.133541 L-Tyrosine + 0.0968419 Undecaprenyl-diphospho-N-acetylmuramoyl-(N-acetylglucosamine)-L-ala-D-glu-meso-2,6-diaminopimeloyl-D-ala-D-ala + 0.139553 UTP + 0.409798 L-Valine + 0.000330231 Zinc => 52.2462 ADP + 52.2462 H+ + 52.242 Phosphate + 0.749462 Diphosphate | cytosol | - | - | -
Glutaredoxin reductase | Glutaredoxin (oxidized) + 2 Reduced glutathione => Glutaredoxin (reduced) + Oxidized glutathione | cytosol | 1.8.4.2 | WP_062139269.1 | -
3 hydroxyacyl CoA dehydrogenase  acetoacetyl CoA | Acetoacetyl-CoA + H+ + NADH <=> NAD+ + S 3 Hydroxybutyryl CoA | cytosol | - | WP_062139992.1 | -
3 hydroxyacyl CoA dehydratase  3 hydroxybutanoyl CoA | S 3 Hydroxybutyryl CoA <=> Crotonoyl-CoA + H2O | cytosol | - | - | -
3-ketoacyl-CoA thiolase | 3-Oxohexanoyl-CoA + CoA => Acetyl-CoA + Butanoyl-CoA | cytosol | 2.3.1.9 | WP_062139991.1 or WP_062140673.1 | -
3-ketoacyl-CoA thiolase | 3-Oxooctanoyl-CoA + CoA => Acetyl-CoA + Hexanoyl-CoA (n-C6:0CoA) | cytosol | 2.3.1.9 | WP_062139991.1 | -
3-ketoacyl-CoA thiolase | 3-Oxodecanoyl-CoA + CoA => Acetyl-CoA + Octanoyl-CoA (n-C8:0CoA) | cytosol | 2.3.1.9 | WP_062139991.1 | -
3-ketoacyl-CoA thiolase | 3-Oxododecanoyl-CoA + CoA => Acetyl-CoA + Decanoyl-CoA (n-C10:0CoA) | cytosol | 2.3.1.9 | WP_062139991.1 | -
3-ketoacyl-CoA thiolase | 3-Oxotetradecanoyl-CoA + CoA => Acetyl-CoA + Dodecanoyl-CoA (n-C12:0CoA) | cytosol | 2.3.1.9 | WP_062139991.1 | -
3-ketoacyl-CoA thiolase | 3-Oxohexadecanoyl-CoA + CoA => Acetyl-CoA + Tetradecanoyl-CoA (n-C14:0CoA) | cytosol | 2.3.1.9 | WP_062139991.1 | -
Phosphoglycerate kinase | 3-Phospho-D-glyceroyl phosphate + ADP <=> 3-Phospho-D-glycerate + ATP | cytosol | - | WP_062140006.1 | -